Heparan sulfate biosynthesis in Fregetta grallaria

Class: Glycan metabolism. Proteins placed by automatic annotation (unreviewed entries).

Member: [heparan sulfate]-glucosamine N-sulfotransferase (EC 2.8.2.8). Genes: Ndst1 (FREGRA_R10509, A0A7L3YSL7)
  alpha-D-glucosaminyl-[heparan sulfate](n) + 3'-phosphoadenylyl sulfate = N-sulfo-alpha-D-glucosaminyl-[heparan sulfate](n) + adenosine 3',5'-bisphosphate + 2 H(+) [RHEA:21980]
Member: protein xylosyltransferase (EC 2.4.2.26). Genes: Xylt2 (FREGRA_R00164, A0A7L3YLR0), Xylt1 (FREGRA_R08577, A0A7L3YM96)
  L-seryl-[protein] + UDP-alpha-D-xylose = 3-O-(beta-D-xylosyl)-L-seryl-[protein] + UDP + H(+) [RHEA:50192]
Other members. Genes: Ndst3 (FREGRA_R10580, A0A7L3YEW8), Ndst2 (FREGRA_R11854, A0A7L3YGV5), Ndst4 (FREGRA_R10534, A0A7L3YRP6)
